Organism: Planomonospora parontospora subsp. sphaerica. Proteins placed by automatic annotation (unreviewed entries).

Sub-pathway: (S)-malate from fumarate
Step 1 of 1: fumarate hydratase (EC 4.2.1.2). Genes: aspA (PS9374_05310, A0A161MDG4)
  (S)-malate = fumarate + H2O [RHEA:12460]

Sub-pathway: isocitrate from oxaloacetate
Step 1 of 2: citrate synthase (unknown stereospecificity) (EC 2.3.3.16); citrate (Si)-synthase (EC 2.3.3.1). Genes: PS9374_02193 (A0A161MAB1)
  oxaloacetate + acetyl-CoA + H2O = citrate + CoA + H(+) [RHEA:16845]
Step 2 of 2: aconitate hydratase (EC 4.2.1.3). Genes: acnA (PS9374_01755, A0A161LVV5)
  citrate = D-threo-isocitrate [RHEA:10336]

Sub-pathway: succinyl-CoA from 2-oxoglutarate (dehydrogenase route)
Step 1 of 1: dihydrolipoyllysine-residue succinyltransferase (EC 2.3.1.61); oxoglutarate dehydrogenase (succinyl-transferring) (EC 1.2.4.2). Genes: kgd (PS9374_03353, A0A161LL75)
  N(6)-[(R)-dihydrolipoyl]-L-lysyl-[protein] + succinyl-CoA = N(6)-[(R)-S(8)-succinyldihydrolipoyl]-L-lysyl-[protein] + CoA [RHEA:15213]
  N(6)-[(R)-lipoyl]-L-lysyl-[protein] + 2-oxoglutarate + H(+) = N(6)-[(R)-S(8)-succinyldihydrolipoyl]-L-lysyl-[protein] + CO2 [RHEA:12188]

Sub-pathway: succinate from succinyl-CoA (ligase route)
Step 1 of 1: succinate--CoA ligase (ADP-forming) (EC 6.2.1.5); succinate--CoA ligase (GDP-forming) (EC 6.2.1.4). Genes: sucC (PS9374_02184, A0A161LGM4), sucD (PS9374_02185, A0A161LJF2)
  succinate + ATP + CoA = succinyl-CoA + ADP + phosphate [RHEA:17661]
  GTP + succinate + CoA = succinyl-CoA + GDP + phosphate [RHEA:22120]

Not placed at a step:
Other members. Genes: PS9374_02001 (A0A171C9V0)

Pathway: tricarboxylic acid cycle (carbohydrate metabolism) in Planomonospora parontospora subsp. sphaerica.
